MapMan bin: Carbohydrate metabolism > oxidative pentose phosphate pathway > oxidative phase > 6-phosphogluconolactonase
Species: Sequoiadendron giganteum
Database: MapMan bin assignment (PLAZA 5.0)
Identifier: 3.9.1.2
Parent bin: Carbohydrate metabolism > oxidative pentose phosphate pathway > oxidative phase

Genes assigned to this bin (2):
- SEGI_33168
- SEGI_34817
